L-arabinan degradation in Aspergillus steynii IBT 23096

Class: Glycan metabolism. Proteins placed by automatic annotation (unreviewed entries).

Other members. Genes: P170DRAFT_418417 (A0A2I2FTN8), P170DRAFT_358444 (A0A2I2G913), P170DRAFT_476070 (A0A2I2GA85), P170DRAFT_356263 (A0A2I2GDP2), P170DRAFT_444259 (A0A2I2GH67), P170DRAFT_423604 (A0A2I2GIR7), P170DRAFT_490714 (A0A2I2GKV8), P170DRAFT_132057 (A0A2I2GL05), P170DRAFT_443595 (A0A2I2GSP8)
